Transport, Inner Membrane in Stenotrophomonas koreensis DSM 17805
Subsystem of EMBL GEMs Stenotrophomonas koreensis DSM 17805, a genome-scale metabolic model of Stenotrophomonas koreensis DSM 17805. It holds 131 reactions and 36 genes.
The model file names no subsystems; reactions are grouped by the subsystem or pathway that their identifiers have in BiGG, VMH, KEGG or MetaCyc, so a group may be only a fragment of its pathway.

- 1,2-Diacyl-sn-glycerol (ditetradecanoyl, n-C14:0) [periplasm] → 1,2-Diacyl-sn-glycerol (ditetradecanoyl, n-C14:0) [cytosol]. 1,2 diacylglycerol transport via flipping (periplasm to cytoplasm, n-C14:0), no gene assigned.
- 1,2-Diacyl-sn-glycerol (ditetradec-7-enoyl, n-C14:1) [periplasm] → 1,2-Diacyl-sn-glycerol (ditetradec-7-enoyl, n-C14:1) [cytosol]. 1,2 diacylglycerol transport via flipping (periplasm to cytoplasm, n-C14:1), no gene assigned.
- 1,2-Diacyl-sn-glycerol (dihexadec-9-enoyl, n-C16:1) [periplasm] → 1,2-Diacyl-sn-glycerol (dihexadec-9-enoyl, n-C16:1) [cytosol]. 1,2 diacylglycerol transport via flipping (periplasm to cytoplasm, n-C16:1), no gene assigned.
- (R)-Propane-1,2-diol [periplasm] ⇌ (R)-Propane-1,2-diol [cytosol]. (R)-Propane-1,2-diol facilitated transport (periplasm), no gene assigned.
- 2-dodecanoyl-sn-glycerol 3-phosphate [periplasm] → 2-dodecanoyl-sn-glycerol 3-phosphate [cytosol]. 2-Acyl-sn-glycero-3-phosphatidate (n-C12:0) transporter via facilitated diffusion (periplasm), no gene assigned.
- 2-tetradecanoyl-sn-glycerol 3-phosphate [periplasm] → 2-tetradecanoyl-sn-glycerol 3-phosphate [cytosol]. 2-Acyl-sn-glycero-3-phosphatidate (n-C14:0) transporter via facilitated diffusion (periplasm), no gene assigned.
- 2-tetradec-7-enoyl-sn-glycerol 3-phosphate [periplasm] → 2-tetradec-7-enoyl-sn-glycerol 3-phosphate [cytosol]. 2-Acyl-sn-glycero-3-phosphatidate (n-C14:1) transporter via facilitated diffusion (periplasm), no gene assigned.
- 2-hexadecanoyl-sn-glycerol 3-phosphate [periplasm] → 2-hexadecanoyl-sn-glycerol 3-phosphate [cytosol]. 2-Acyl-sn-glycero-3-phosphatidate (n-C16:0) transporter via facilitated diffusion (periplasm), no gene assigned.
- 2-hexadec-9-enoyl-sn-glycerol 3-phosphate [periplasm] → 2-hexadec-9-enoyl-sn-glycerol 3-phosphate [cytosol]. 2-Acyl-sn-glycero-3-phosphatidate (n-C16:1) transporter via facilitated diffusion (periplasm), no gene assigned.
- 2-octadecanoyl-sn-glycerol 3-phosphate [periplasm] → 2-octadecanoyl-sn-glycerol 3-phosphate [cytosol]. 2-Acyl-sn-glycero-3-phosphatidate (n-C18:0) transporter via facilitated diffusion (periplasm), no gene assigned.
- 2-octadec-11-enoyl-sn-glycerol 3-phosphate [periplasm] → 2-octadec-11-enoyl-sn-glycerol 3-phosphate [cytosol]. 2-Acyl-sn-glycero-3-phosphatidate (n-C18:1) transporter via facilitated diffusion (periplasm), no gene assigned.
- 2-Acyl-sn-glycero-3-phosphoethanolamine (n-C12:0) [periplasm] → 2-Acyl-sn-glycero-3-phosphoethanolamine (n-C12:0) [cytosol]. 2-Acyl-sn-glycero-3-phosphoethanolamine (n-C12:0) transporter via facilitated diffusion (periplasm), no gene assigned.
- 2-Acyl-sn-glycero-3-phosphoethanolamine (n-C14:0) [periplasm] → 2-Acyl-sn-glycero-3-phosphoethanolamine (n-C14:0) [cytosol]. 2-Acyl-sn-glycero-3-phosphoethanolamine (n-C14:0) transporter via facilitated diffusion (periplasm), no gene assigned.
- 2-Acyl-sn-glycero-3-phosphoethanolamine (n-C14:1) [periplasm] → 2-Acyl-sn-glycero-3-phosphoethanolamine (n-C14:1) [cytosol]. 2-Acyl-sn-glycero-3-phosphoethanolamine (n-C14:1) transporter via facilitated diffusion (periplasm), no gene assigned.
- 2-Acyl-sn-glycero-3-phosphoethanolamine (n-C16:0) [periplasm] → 2-Acyl-sn-glycero-3-phosphoethanolamine (n-C16:0) [cytosol]. 2-Acyl-sn-glycero-3-phosphoethanolamine (n-C16:0) transporter via facilitated diffusion (periplasm), no gene assigned.
- 2-Acyl-sn-glycero-3-phosphoethanolamine (n-C16:1) [periplasm] → 2-Acyl-sn-glycero-3-phosphoethanolamine (n-C16:1) [cytosol]. 2-Acyl-sn-glycero-3-phosphoethanolamine (n-C16:1) transporter via facilitated diffusion (periplasm), no gene assigned.
- 2-Acyl-sn-glycero-3-phosphoethanolamine (n-C18:0) [periplasm] → 2-Acyl-sn-glycero-3-phosphoethanolamine (n-C18:0) [cytosol]. 2-Acyl-sn-glycero-3-phosphoethanolamine (n-C18:0) transporter via facilitated diffusion (periplasm), no gene assigned.
- 2-Acyl-sn-glycero-3-phosphoethanolamine (n-C18:1) [periplasm] → 2-Acyl-sn-glycero-3-phosphoethanolamine (n-C18:1) [cytosol]. 2-Acyl-sn-glycero-3-phosphoethanolamine (n-C18:1) transporter via facilitated diffusion (periplasm), no gene assigned.
- 2-Acyl-sn-glycero-3-phosphoglycerol (n-C12:0) [periplasm] → 2-Acyl-sn-glycero-3-phosphoglycerol (n-C12:0) [cytosol]. 2-Acyl-sn-glycero-3-phosphoglycerol (n-C12:0) transporter via facilitated diffusion (periplasm), no gene assigned.
- 2-Acyl-sn-glycero-3-phosphoglycerol (n-C14:0) [periplasm] → 2-Acyl-sn-glycero-3-phosphoglycerol (n-C14:0) [cytosol]. 2-Acyl-sn-glycero-3-phosphoglycerol (n-C14:0) transporter via facilitated diffusion (periplasm), no gene assigned.
- 2-Acyl-sn-glycero-3-phosphoglycerol (n-C14:1) [periplasm] → 2-Acyl-sn-glycero-3-phosphoglycerol (n-C14:1) [cytosol]. 2-Acyl-sn-glycero-3-phosphoglycerol (n-C14:1) transporter via facilitated diffusion (periplasm), no gene assigned.
- 2-Acyl-sn-glycero-3-phosphoglycerol (n-C16:0) [periplasm] → 2-Acyl-sn-glycero-3-phosphoglycerol (n-C16:0) [cytosol]. 2-Acyl-sn-glycero-3-phosphoglycerol (n-C16:0) transporter via facilitated diffusion (periplasm), no gene assigned.
- 2-Acyl-sn-glycero-3-phosphoglycerol (n-C16:1) [periplasm] → 2-Acyl-sn-glycero-3-phosphoglycerol (n-C16:1) [cytosol]. 2-Acyl-sn-glycero-3-phosphoglycerol (n-C16:1) transporter via facilitated diffusion (periplasm), no gene assigned.
- 2-Acyl-sn-glycero-3-phosphoglycerol (n-C18:0) [periplasm] → 2-Acyl-sn-glycero-3-phosphoglycerol (n-C18:0) [cytosol]. 2-Acyl-sn-glycero-3-phosphoglycerol (n-C18:0) transporter via facilitated diffusion (periplasm), no gene assigned.
- 2-Acyl-sn-glycero-3-phosphoglycerol (n-C18:1) [periplasm] → 2-Acyl-sn-glycero-3-phosphoglycerol (n-C18:1) [cytosol]. 2-Acyl-sn-glycero-3-phosphoglycerol (n-C18:1) transporter via facilitated diffusion (periplasm), no gene assigned.
- H+ [periplasm] + 3,4-Dihydroxybenzoate [periplasm] ⇌ H+ [cytosol] + 3,4-Dihydroxybenzoate [cytosol]. 3,4DHBZ1t LPAREN pp RPAREN, encoded by WP_083488068.1.
- 3-Hydroxypropanoate [cytosol] + H+ [cytosol] → 3-Hydroxypropanoate [periplasm] + H+ [periplasm]. 3-hydroxypropionate transport via proton symport (periplasm), no gene assigned.
- H+ [periplasm] + 3-Methylbutanoic acid [periplasm] → H+ [cytosol] + 3-Methylbutanoic acid [cytosol]. H+/Isovalerate symport (periplasm), no gene assigned.
- H+ [periplasm] + 4-Hydroxyphenylacetate [periplasm] → H+ [cytosol] + 4-Hydroxyphenylacetate [cytosol]. 4 hydroxyphenylacetate transport in via proton symport periplasm, encoded by WP_057665140.1.
- H+ [periplasm] + 4-Hydroxy-L-threonine [periplasm] ⇌ 4-Hydroxy-L-threonine [cytosol] + H+ [cytosol]. 4-hydroxy-L-threonine transport, no gene assigned.
- Acetaldehyde [periplasm] ⇌ Acetaldehyde [cytosol]. Acetaldehyde reversible transport (periplasm), spontaneous (no gene).
- Acetate [periplasm] + Sodium [periplasm] ⇌ Acetate [cytosol] + Sodium [cytosol]. Na+/Acetate symport (periplasm), encoded by WP_057666299.1.
- Adenine [periplasm] + H+ [periplasm] ⇌ Adenine [cytosol] + H+ [cytosol]. Adenine transport via proton symport (reversible) (periplasm), encoded by WP_057667714.1.
- ATP [cytosol] + H2O [cytosol] + D-Alanyl-D-alanine [periplasm] → ADP [cytosol] + D-Alanyl-D-alanine [cytosol] + H+ [cytosol] + Phosphate [cytosol]. D-alanyl-D-alanine (DalaDala) transport via ABC system (periplasm), no gene assigned.
- Arsenite [cytosol] + ATP [cytosol] + H2O [cytosol] → ADP [cytosol] + H+ [cytosol] + Phosphate [cytosol] + Arsenite [periplasm]. Arsenite efflux via ATP hydrolysis (periplasm) (EC 3.6.3.16), encoded by WP_057666147.1.
- H+ [periplasm] + Arsenate [periplasm] ⇌ Arsenate [cytosol] + H+ [cytosol]. Arsenate reversible transport via symport (periplasm), encoded by WP_057663983.1.
- L-Aspartate [periplasm] + H+ [periplasm] → L-Aspartate [cytosol] + H+ [cytosol]. L-aspartate transport in via proton symport (periplasm), encoded by WP_057662047.1.
- ATP [cytosol] + H2O [cytosol] + Cys-Gly [periplasm] → ADP [cytosol] + Cys-Gly [cytosol] + H+ [cytosol] + Phosphate [cytosol]. L-Cysteinylglycine (Cys-Gly) transport via ABC system (periplasm), no gene assigned.
- Choline [periplasm] + H+ [periplasm] → Choline [cytosol] + H+ [cytosol]. Choline transport via proton symport (periplasm), encoded by WP_057663429.1.
- CO2 [periplasm] ⇌ CO2 [cytosol]. CO2 transporter via diffusion (periplasm), spontaneous (no gene).
- L-Carnitine [periplasm] + H+ [periplasm] ⇌ L-Carnitine [cytosol] + H+ [cytosol]. L-carnitine outward transport (H+ antiport), encoded by WP_083488118.1.
- ATP [cytosol] + L-Cysteine [cytosol] + H2O [cytosol] → ADP [cytosol] + H+ [cytosol] + Phosphate [cytosol] + L-Cysteine [periplasm]. L-cysteine export via ABC system (cytoplasm to periplasm) (EC 3.6.3.21), encoded by WP_057665540.1 and WP_083488194.1.
- D-Alanine [periplasm] + H+ [periplasm] → D-Alanine [cytosol] + H+ [cytosol]. D-alanine transport in via proton symport (periplasm), no gene assigned.
- Ethanol [periplasm] ⇌ Ethanol [cytosol]. Ethanol reversible transport via diffusion (periplasm), spontaneous (no gene).
- ATP [cytosol] + CoA [cytosol] + H+ [periplasm] + Isobutyrate [periplasm] → AMP [cytosol] + H+ [cytosol] + Diphosphate [cytosol] + Isobutyryl-CoA [cytosol]. Fatty-acid--CoA ligase (isobutanoate transport via vectoral Co-A coupling), encoded by WP_057664576.1.
- ATP [cytosol] + CoA [cytosol] + Butyrate (n-C4:0) [periplasm] + H+ [periplasm] → AMP [cytosol] + Butanoyl-CoA [cytosol] + H+ [cytosol] + Diphosphate [cytosol]. Fatty-acid--CoA ligase (butanoate transport via vectoral Co-A coupling), encoded by WP_057664576.1.
- ATP [cytosol] + CoA [cytosol] + H+ [periplasm] + 3-Methylbutanoic acid [periplasm] → AMP [cytosol] + H+ [cytosol] + Diphosphate [cytosol] + Isovaleryl-CoA [cytosol]. Fatty-acid--CoA ligase (isovalerate transport via vectoral Co-A coupling), encoded by WP_057664576.1.
- GTP [cytosol] + H2O [cytosol] + Fe2+ [periplasm] → Fe2+ [cytosol] + GDP [cytosol] + H+ [cytosol] + Phosphate [cytosol]. Iron (II) transport via ABC system (GTP) (periplasm), encoded by WP_057663458.1.
- GTP [cytosol] + H2O [cytosol] + Fe3+ [periplasm] → Fe3+ [cytosol] + GDP [cytosol] + H+ [cytosol] + Phosphate [cytosol]. Iron (III) transport via ABC system (GTP) (periplasm), encoded by WP_057663458.1.
- Enterochelin [cytosol] + H+ [periplasm] → H+ [cytosol] + Enterochelin [periplasm]. Enterochelin transport (secretion), no gene assigned.
- Formate [periplasm] + H+ [periplasm] → Formate [cytosol] + H+ [cytosol]. Formate transport via proton symport (uptake only, periplasm), no gene assigned.
- D-Glucuronate [periplasm] + H+ [periplasm] ⇌ D-Glucuronate [cytosol] + H+ [cytosol]. D-glucuronate transport via proton symport, reversible (periplasm), no gene assigned.
- L-Glutamate [periplasm] + H+ [periplasm] ⇌ L-Glutamate [cytosol] + H+ [cytosol]. L-glutamate transport via proton symport, reversible (periplasm), encoded by WP_057662047.1.
- 4-Aminobutanoate [cytosol] + L-Glutamate [periplasm] ⇌ L-Glutamate [cytosol] + 4-Aminobutanoate [periplasm]. 4-aminobutyrate/glutamate antiport (periplasm), no gene assigned.
- 4-Aminobutanoate [periplasm] + H+ [periplasm] → 4-Aminobutanoate [cytosol] + H+ [cytosol]. 4-aminobutyrate transport in via proton symport (periplasm), encoded by WP_057667770.1.
- L-Glutamate [periplasm] + Sodium [periplasm] → L-Glutamate [cytosol] + Sodium [cytosol]. Na+/glutamate symport (periplasm), encoded by WP_057665028.1.
- Phosphate [cytosol] + Glycerol 3-phosphate [periplasm] → Glycerol 3-phosphate [cytosol] + Phosphate [periplasm]. Glycerol-3-phosphate : phosphate antiporter (periplasm), no gene assigned.
- Glycolate [periplasm] + H+ [periplasm] ⇌ Glycolate [cytosol] + H+ [cytosol]. Glycolate transport via proton symport, reversible (periplasm), no gene assigned.
- Glycolate [periplasm] + Sodium [periplasm] → Glycolate [cytosol] + Sodium [cytosol]. Glycolate transport via sodium symport (periplasm), encoded by WP_057666299.1.
- Glycerol [cytosol] ⇌ Glycerol [periplasm]. Glycerol transport via channel (periplasm), spontaneous (no gene).
- ATP [cytosol] + Reduced glutathione [cytosol] + H2O [cytosol] → ADP [cytosol] + H+ [cytosol] + Phosphate [cytosol] + Reduced glutathione [periplasm]. Glutathione export via ABC system (cytoplasm to periplasm), encoded by WP_057665540.1 and WP_083488194.1.
- Guanine [periplasm] ⇌ Guanine [cytosol]. Guanine transport via diffusion (periplasm), no gene assigned.
- H2O [periplasm] ⇌ H2O [cytosol]. H2O transport via diffusion (periplasm), encoded by WP_057664882.1 (can also be spontaneous).
- H2 [periplasm] ⇌ H2 [cytosol]. Hydrogen transport diffusion (periplasm), spontaneous (no gene).
- H+ [periplasm] + Hexanoate (n-C6:0) [periplasm] ⇌ H+ [cytosol] + Hexanoate (n-C6:0) [cytosol]. Hexanoate transport via proton symport, reversible (periplasm), no gene assigned.
- Hypoxanthine [periplasm] ⇌ Hypoxanthine [cytosol]. Hypoxanthine transport (periplasm), no gene assigned.
- H+ [periplasm] + L-Isoleucine [periplasm] ⇌ H+ [cytosol] + L-Isoleucine [cytosol]. L-isoleucine reversible transport via proton symport (periplasm), no gene assigned.
- ATP [cytosol] + H2O [cytosol] + KDO(2)-lipid IV(A) [cytosol] → ADP [cytosol] + H+ [cytosol] + Phosphate [cytosol] + KDO(2)-lipid IV(A) [periplasm]. KDO(2)-lipid IV A transport via ABC system (periplasm), encoded by WP_057663927.1 or WP_057665963.1.
- H+ [periplasm] + L-Leucine [periplasm] ⇌ H+ [cytosol] + L-Leucine [cytosol]. L-leucine reversible transport via proton symport (periplasm), no gene assigned.
- L-Lysine [cytosol] + H+ [periplasm] → H+ [cytosol] + L-Lysine [periplasm]. L-lysine transport out via proton antiport (cytoplasm to periplasm), encoded by WP_057663518.1.
- Methanol [periplasm] ⇌ Methanol [cytosol]. Methanol reversible transport via diffusion (periplasm), spontaneous (no gene).
- H+ [periplasm] + Nitrate [periplasm] → H+ [cytosol] + Nitrate [cytosol]. Nitrate transport in via proton symport (periplasm), no gene assigned.
- ATP [cytosol] + H2O [cytosol] + 1,2-didodecanoyl-sn-glycerol 3-phosphate [cytosol] → ADP [cytosol] + H+ [cytosol] + Phosphate [cytosol] + 1,2-didodecanoyl-sn-glycerol 3-phosphate [periplasm]. Phosphatidate transport via ABC system (n-C12:0, periplasm), encoded by WP_057663927.1 or WP_057665963.1.
- ATP [cytosol] + H2O [cytosol] + 1,2-ditetradecanoyl-sn-glycerol 3-phosphate [cytosol] → ADP [cytosol] + H+ [cytosol] + Phosphate [cytosol] + 1,2-ditetradecanoyl-sn-glycerol 3-phosphate [periplasm]. Phosphatidate transport via ABC system (n-C14:0, periplasm), encoded by WP_057663927.1 or WP_057665963.1.
- ATP [cytosol] + H2O [cytosol] + 1,2-ditetradec-7-enoyl-sn-glycerol 3-phosphate [cytosol] → ADP [cytosol] + H+ [cytosol] + Phosphate [cytosol] + 1,2-ditetradec-7-enoyl-sn-glycerol 3-phosphate [periplasm]. Phosphatidate transport via ABC system (n-C14:1, periplasm), encoded by WP_057663927.1 or WP_057665963.1.
- ATP [cytosol] + H2O [cytosol] + 1,2-dihexadecanoyl-sn-glycerol 3-phosphate [cytosol] → ADP [cytosol] + H+ [cytosol] + Phosphate [cytosol] + 1,2-dihexadecanoyl-sn-glycerol 3-phosphate [periplasm]. Phosphatidate transport via ABC system (n-C16:0, periplasm), encoded by WP_057663927.1 or WP_057665963.1.
- ATP [cytosol] + H2O [cytosol] + 1,2-dihexadec-9-enoyl-sn-glycerol 3-phosphate [cytosol] → ADP [cytosol] + H+ [cytosol] + Phosphate [cytosol] + 1,2-dihexadec-9-enoyl-sn-glycerol 3-phosphate [periplasm]. Phosphatidate transport via ABC system (n-C16:1, periplasm), encoded by WP_057663927.1 or WP_057665963.1.
- ATP [cytosol] + H2O [cytosol] + 1,2-dioctadecanoyl-sn-glycerol 3-phosphate [cytosol] → ADP [cytosol] + H+ [cytosol] + Phosphate [cytosol] + 1,2-dioctadecanoyl-sn-glycerol 3-phosphate [periplasm]. Phosphatidate transport via ABC system (n-C18:0, periplasm), encoded by WP_057663927.1 or WP_057665963.1.
- ATP [cytosol] + H2O [cytosol] + 1,2-dioctadec-11-enoyl-sn-glycerol 3-phosphate [cytosol] → ADP [cytosol] + H+ [cytosol] + Phosphate [cytosol] + 1,2-dioctadec-11-enoyl-sn-glycerol 3-phosphate [periplasm]. Phosphatidate transport via ABC system (n-C18:1, periplasm), encoded by WP_057663927.1 or WP_057665963.1.
- Sodium [periplasm] + Phenylacetic acid [periplasm] ⇌ Sodium [cytosol] + Phenylacetic acid [cytosol]. Phenylacetic acid transport via sodium symport MSF, encoded by WP_057666299.1.
- ATP [cytosol] + H2O [cytosol] + Phosphatidylethanolamine (didodecanoyl, n-C12:0) [cytosol] → ADP [cytosol] + H+ [cytosol] + Phosphate [cytosol] + Phosphatidylethanolamine (didodecanoyl, n-C12:0) [periplasm]. Phosphatidylethanolamine transport via ABC system (n-C12:0, periplasm), encoded by WP_057663927.1 or WP_057665685.1 or WP_057665963.1.
- ATP [cytosol] + H2O [cytosol] + Phosphatidylethanolamine (ditetradecanoyl, n-C14:0) [cytosol] → ADP [cytosol] + H+ [cytosol] + Phosphate [cytosol] + Phosphatidylethanolamine (ditetradecanoyl, n-C14:0) [periplasm]. Phosphatidylethanolamine transport via ABC system (n-C14:0, periplasm), encoded by WP_057663927.1 or WP_057665963.1.
- ATP [cytosol] + H2O [cytosol] + Phosphatidylethanolamine (ditetradec-7-enoyl, n-C14:1) [cytosol] → ADP [cytosol] + H+ [cytosol] + Phosphate [cytosol] + Phosphatidylethanolamine (ditetradec-7-enoyl, n-C14:1) [periplasm]. Phosphatidylethanolamine transport via ABC system (n-C14:1, periplasm), encoded by WP_057663927.1 or WP_057665963.1.
- ATP [cytosol] + H2O [cytosol] + Phosphatidylethanolamine (dihexadecanoyl, n-C16:0) [cytosol] → ADP [cytosol] + H+ [cytosol] + Phosphate [cytosol] + Phosphatidylethanolamine (dihexadecanoyl, n-C16:0) [periplasm]. Phosphatidylethanolamine transport via ABC system (n-C16:0, periplasm), encoded by WP_057663927.1 or WP_057665685.1 or WP_057665963.1.
- ATP [cytosol] + H2O [cytosol] + Phosphatidylethanolamine (dihexadec-9enoyl, n-C16:1) [cytosol] → ADP [cytosol] + H+ [cytosol] + Phosphate [cytosol] + Phosphatidylethanolamine (dihexadec-9enoyl, n-C16:1) [periplasm]. Phosphatidylethanolamine transport via ABC system (n-C16:1, periplasm), encoded by WP_057663927.1 or WP_057665685.1 or WP_057665963.1.
- ATP [cytosol] + H2O [cytosol] + Phosphatidylethanolamine (dioctadecanoyl, n-C18:0) [cytosol] → ADP [cytosol] + H+ [cytosol] + Phosphate [cytosol] + Phosphatidylethanolamine (dioctadecanoyl, n-C18:0) [periplasm]. Phosphatidylethanolamine transport via ABC system (n-C18:0, periplasm), encoded by WP_057663927.1 or WP_057665685.1 or WP_057665963.1.
- ATP [cytosol] + H2O [cytosol] + Phosphatidylethanolamine (dioctadec-11-enoyl, n-C18:1) [cytosol] → ADP [cytosol] + H+ [cytosol] + Phosphate [cytosol] + Phosphatidylethanolamine (dioctadec-11-enoyl, n-C18:1) [periplasm]. Phosphatidylethanolamine transport via ABC system (n-C18:1, periplasm), encoded by WP_057663927.1 or WP_057665685.1 or WP_057665963.1.
- ATP [cytosol] + H2O [cytosol] + Phosphatidylglycerol (didodecanoyl, n-C12:0) [cytosol] → ADP [cytosol] + H+ [cytosol] + Phosphate [cytosol] + Phosphatidylglycerol (didodecanoyl, n-C12:0) [periplasm]. Phosphatidylglycerol transport via ABC system (n-C12:0, periplasm), encoded by WP_057663927.1 or WP_057665963.1.
- ATP [cytosol] + H2O [cytosol] + Phosphatidylglycerol (ditetradecanoyl, n-C14:0) [cytosol] → ADP [cytosol] + H+ [cytosol] + Phosphate [cytosol] + Phosphatidylglycerol (ditetradecanoyl, n-C14:0) [periplasm]. Phosphatidylglycerol transport via ABC system (n-C14:0, periplasm), encoded by WP_057663927.1 or WP_057665963.1.
- ATP [cytosol] + H2O [cytosol] + Phosphatidylglycerol (ditetradec-7-enoyl, n-C14:1) [cytosol] → ADP [cytosol] + H+ [cytosol] + Phosphate [cytosol] + Phosphatidylglycerol (ditetradec-7-enoyl, n-C14:1) [periplasm]. Phosphatidylglycerol transport via ABC system (n-C14:1, periplasm), encoded by WP_057663927.1 or WP_057665963.1.
- ATP [cytosol] + H2O [cytosol] + Phosphatidylglycerol (dihexadecanoyl, n-C16:0) [cytosol] → ADP [cytosol] + H+ [cytosol] + Phosphate [cytosol] + Phosphatidylglycerol (dihexadecanoyl, n-C16:0) [periplasm]. Phosphatidylglycerol transport via ABC system (n-C16:0, periplasm), encoded by WP_057663927.1 or WP_057665963.1.
- ATP [cytosol] + H2O [cytosol] + Phosphatidylglycerol (dihexadec-9-enoyl, n-C16:1) [cytosol] → ADP [cytosol] + H+ [cytosol] + Phosphate [cytosol] + Phosphatidylglycerol (dihexadec-9-enoyl, n-C16:1) [periplasm]. Phosphatidylglycerol transport via ABC system (n-C16:1, periplasm), encoded by WP_057663927.1 or WP_057665963.1.
- ATP [cytosol] + H2O [cytosol] + Phosphatidylglycerol (dioctadecanoyl, n-C18:0) [cytosol] → ADP [cytosol] + H+ [cytosol] + Phosphate [cytosol] + Phosphatidylglycerol (dioctadecanoyl, n-C18:0) [periplasm]. Phosphatidylglycerol transport via ABC system (n-C18:0, periplasm), encoded by WP_057663927.1 or WP_057665963.1.
- ATP [cytosol] + H2O [cytosol] + Phosphatidylglycerol (dioctadec-11-enoyl, n-C18:1) [cytosol] → ADP [cytosol] + H+ [cytosol] + Phosphate [cytosol] + Phosphatidylglycerol (dioctadec-11-enoyl, n-C18:1) [periplasm]. Phosphatidylglycerol transport via ABC system (n-C18:1, periplasm), encoded by WP_057663927.1 or WP_057665963.1.
- ATP [cytosol] + H2O [cytosol] + Phosphatidylglycerophosphate (didodecanoyl, n-C12:0) [cytosol] → ADP [cytosol] + H+ [cytosol] + Phosphate [cytosol] + Phosphatidylglycerophosphate (didodecanoyl, n-C12:0) [periplasm]. Phosphatidylglycerophosphate transport via ABC system (n-C12:0, periplasm), encoded by WP_057663927.1 or WP_057665685.1 or WP_057665963.1.
- ATP [cytosol] + H2O [cytosol] + Phosphatidylglycerophosphate (ditetradecanoyl, n-C14:0) [cytosol] → ADP [cytosol] + H+ [cytosol] + Phosphate [cytosol] + Phosphatidylglycerophosphate (ditetradecanoyl, n-C14:0) [periplasm]. Phosphatidylglycerophosphate transport via ABC system (n-C14:0, periplasm), encoded by WP_057663927.1 or WP_057665963.1.
- ATP [cytosol] + H2O [cytosol] + Phosphatidylglycerophosphate (ditetradec-7-enoyl, n-C14:1) [cytosol] → ADP [cytosol] + H+ [cytosol] + Phosphate [cytosol] + Phosphatidylglycerophosphate (ditetradec-7-enoyl, n-C14:1) [periplasm]. Phosphatidylglycerophosphate transport via ABC system (n-C14:1, periplasm), encoded by WP_057663927.1 or WP_057665963.1.
- ATP [cytosol] + H2O [cytosol] + Phosphatidylglycerophosphate (dihexadecanoyl, n-C16:0) [cytosol] → ADP [cytosol] + H+ [cytosol] + Phosphate [cytosol] + Phosphatidylglycerophosphate (dihexadecanoyl, n-C16:0) [periplasm]. Phosphatidylglycerophosphate transport via ABC system (n-C16:0, periplasm), encoded by WP_057663927.1 or WP_057665685.1 or WP_057665963.1.
- ATP [cytosol] + H2O [cytosol] + Phosphatidylglycerophosphate (dihexadec-9-enoyl, n-C16:1) [cytosol] → ADP [cytosol] + H+ [cytosol] + Phosphate [cytosol] + Phosphatidylglycerophosphate (dihexadec-9-enoyl, n-C16:1) [periplasm]. Phosphatidylglycerophosphate transport via ABC system (n-C16:1, periplasm), encoded by WP_057663927.1 or WP_057665685.1 or WP_057665963.1.
- ATP [cytosol] + H2O [cytosol] + Phosphatidylglycerophosphate (dioctadecanoyl, n-C18:0) [cytosol] → ADP [cytosol] + H+ [cytosol] + Phosphate [cytosol] + Phosphatidylglycerophosphate (dioctadecanoyl, n-C18:0) [periplasm]. Phosphatidylglycerophosphate transport via ABC system (n-C18:0, periplasm), encoded by WP_057663927.1 or WP_057665685.1 or WP_057665963.1.
- ATP [cytosol] + H2O [cytosol] + Phosphatidylglycerophosphate (dioctadec-11-enoyl, n-C18:1) [cytosol] → ADP [cytosol] + H+ [cytosol] + Phosphate [cytosol] + Phosphatidylglycerophosphate (dioctadec-11-enoyl, n-C18:1) [periplasm]. Phosphatidylglycerophosphate transport via ABC system (n-C18:1, periplasm), encoded by WP_057663927.1 or WP_057665685.1 or WP_057665963.1.
- 3 Sodium [periplasm] + Phosphate [periplasm] → 3 Sodium [cytosol] + Phosphate [cytosol]. Phosphate transport in via three Na+ symporter (periplasm), encoded by WP_057664631.1.
- Sodium [periplasm] + Propionate (n-C3:0) [periplasm] → Sodium [cytosol] + Propionate (n-C3:0) [cytosol]. Na+/Propionate symporter (periplasm), encoded by WP_057664034.1.
- H+ [periplasm] + L-Proline [periplasm] ⇌ H+ [cytosol] + L-Proline [cytosol]. L-proline reversible transport via proton symport (periplasm), encoded by WP_083488118.1.
- Sodium [periplasm] + L-Proline [periplasm] → Sodium [cytosol] + L-Proline [cytosol]. Na+/Proline-L symporter (periplasm), encoded by WP_057664034.1.
- ATP [cytosol] + H2O [cytosol] + Putrescine [periplasm] → ADP [cytosol] + H+ [cytosol] + Phosphate [cytosol] + Putrescine [cytosol]. Putrescine transport via ABC system (periplasm) (EC 3.6.3.31), encoded by WP_057665822.1 and WP_057665824.1 and WP_057665826.1 and WP_057665828.1.
- H+ [periplasm] + Pyruvate [periplasm] ⇌ H+ [cytosol] + Pyruvate [cytosol]. Pyruvate reversible transport via proton symport (periplasm), no gene assigned.
- ATP [cytosol] + H2O [cytosol] + Salmochelin-S4 [cytosol] → ADP [cytosol] + H+ [cytosol] + Phosphate [cytosol] + Salmochelin-S4 [periplasm]. Salmochelin S4 transport via ABC system periplasm, no gene assigned.
- Sodium [periplasm] + L-Serine [periplasm] → Sodium [cytosol] + L-Serine [cytosol]. L-serine via sodium symport (periplasm), encoded by WP_057664429.1.
- 3 H+ [periplasm] + D-tartrate [periplasm] → 3 H+ [cytosol] + D-tartrate [cytosol]. D-tartrate transport via proton symport (3 H) (periplasm), no gene assigned.
- H+ [periplasm] + L-Threonine [periplasm] ⇌ H+ [cytosol] + L-Threonine [cytosol]. L-threonine reversible transport via proton symport (periplasm), no gene assigned.
- Sodium [periplasm] + L-Threonine [periplasm] → Sodium [cytosol] + L-Threonine [cytosol]. L-threonine  via sodium symport (periplasm), encoded by WP_057664429.1.
- H+ [periplasm] + Toluene [periplasm] → H+ [cytosol] + Toluene [cytosol]. Toluene transport in via proton symport, no gene assigned.
- H+ [periplasm] + L-Tyrosine [periplasm] ⇌ H+ [cytosol] + L-Tyrosine [cytosol]. L-tyrosine reversible transport via proton symport (periplasm), encoded by WP_057663534.1.
- H+ [periplasm] + 4-Hydroxybenzoate [periplasm] ⇌ 4-Hydroxybenzoate [cytosol] + H+ [cytosol]. UHBZ1t LPAREN pp RPAREN, encoded by WP_083488068.1.
- H+ [periplasm] + Uracil [periplasm] → H+ [cytosol] + Uracil [cytosol]. Uracil transport in via proton symport (periplasm), encoded by WP_057665520.1.
- H+ [periplasm] + L-Valine [periplasm] ⇌ H+ [cytosol] + L-Valine [cytosol]. L-valine reversible transport via proton symport (periplasm), no gene assigned.
- L-Arabinose [periplasm] + H+ [periplasm] ⇌ L-Arabinose [cytosol] + H+ [cytosol]. L-arabinose transport via proton symport (periplasm), no gene assigned.
- L-Arabinose [cytosol] + H+ [periplasm] → H+ [cytosol] + L-Arabinose [periplasm]. L-arabinose transport via proton antiport (periplasm), encoded by WP_083488076.1.
- Agmatine [cytosol] + L-Arginine [periplasm] ⇌ L-Arginine [cytosol] + Agmatine [periplasm]. Arginine/agmatine antiport (periplasm), encoded by WP_057664314.1.
- L-Arginine [cytosol] + H+ [periplasm] → H+ [cytosol] + L-Arginine [periplasm]. L-arginine transport out via proton antiport (cytoplasm to periplasm), encoded by WP_057663518.1.
- D-Carnitine [periplasm] + H+ [periplasm] ⇌ D-Carnitine [cytosol] + H+ [cytosol]. D-carnitine outward transport (H+ antiport), encoded by WP_083488118.1.
- D-Carnitine [cytosol] + L-Carnitine [periplasm] → L-Carnitine [cytosol] + D-Carnitine [periplasm]. L-carnitine/D-carnitine antiporter (periplasm), no gene assigned.
- H+ [periplasm] + D Arabinose [periplasm] → H+ [cytosol] + D Arabinose [cytosol]. D-arabinose transport via proton symport (periplasm), encoded by WP_057666800.1.
- H+ [periplasm] + D Arabinose [cytosol] → H+ [cytosol] + D Arabinose [periplasm]. D-arabinose transport via proton antiport (periplasm), encoded by WP_083488076.1.
- H+ [cytosol] + Indole [cytosol] → H+ [periplasm] + Indole [periplasm]. Indole transport via proton symport, irreversible (periplasm), encoded by WP_057663061.1 or (WP_057663061.1 and WP_057663064.1) or (WP_057663061.1 and WP_057663064.1 and WP_057664972.1).
- H+ [periplasm] + Indole [periplasm] ⇌ H+ [cytosol] + Indole [cytosol]. Indole transport via proton symport, reversible (periplasm), no gene assigned.
- Lactose [cytosol] + H+ [periplasm] → H+ [cytosol] + Lactose [periplasm]. Lactose transport via proton aniport (periplasm), encoded by WP_083488076.1.
- H+ [periplasm] + Lactose [periplasm] ⇌ H+ [cytosol] + Lactose [cytosol]. Lactose transport via proton symport (periplasm), no gene assigned.
- H+ [periplasm] + Melibiose [periplasm] → H+ [cytosol] + Melibiose [cytosol]. Melibiose transport in via symport (periplasm), encoded by WP_083488366.1.
- Melibiose [cytosol] + H+ [periplasm] → H+ [cytosol] + Melibiose [periplasm]. Melibiose transport in via antiport (periplasm), encoded by WP_083488076.1.